# D-Amino acid metabolism - Veillonella parvula
KEGG pathway vpr00470
Organism: Veillonella parvula (Prokaryotes > Bacteria > other Bacillota > Veillonella)
The steps and any description are KEGG's general ones. This genome's genes are matched to them by orthology.
Class: Metabolism > Metabolism of other amino acids

Reactions:
D-Ornithine <=> 5-Amino-2-oxopentanoic acid. D-Ornithine + 2-Oxo acid <=> 5-Amino-2-oxopentanoic acid + D-Amino acid (R02459, EC 2.6.1.21). Catalysed by D-alanine transaminase: Vpar_0421.
D-Arginine <=> 5-Guanidino-2-oxopentanoate. D-Arginine + 2-Oxo acid <=> 5-Guanidino-2-oxopentanoate + D-Amino acid (R02924, EC 2.6.1.21). Catalysed by D-alanine transaminase: Vpar_0421.
L-Arginine <=> D-Arginine (R00567, EC 5.1.1.10). Catalysed by amino-acid racemase: Vpar_0296.
L-Alanine <=> D-Alanine (R00401, EC 5.1.1.1). Catalysed by alanine racemase: Vpar_0249.
D-Alanine <=> Pyruvate. D-Alanine + 2-Oxoglutarate <=> Pyruvate + D-Glutamate (R01148, EC 2.6.1.21). Catalysed by D-alanine transaminase: Vpar_0421.
D-Alanine => D-Alanyl-D-alanine. ATP + 2 D-Alanine <=> ADP + Orthophosphate + D-Alanyl-D-alanine (R01150, EC 6.3.2.4). Catalysed by D-alanine-D-alanine ligase: Vpar_1111.
D-Alanine <=> Pyruvate. D-Amino acid + Pyruvate <=> 2-Oxo acid + D-Alanine (R01344, EC 2.6.1.21). Catalysed by D-alanine transaminase: Vpar_0421.
L-Glutamine <=> D-Glutamine (R00579, EC 5.1.1.10). Catalysed by amino-acid racemase: Vpar_0296.
D-Glutamate => UDP-N-acetylmuramoyl-L-alanyl-D-glutamate. ATP + UDP-N-acetylmuramoyl-L-alanine + D-Glutamate <=> ADP + Orthophosphate + UDP-N-acetylmuramoyl-L-alanyl-D-glutamate (R02783, EC 6.3.2.9). Catalysed by UDP-N-acetylmuramoylalanine--D-glutamate ligase: Vpar_1114.
L-Glutamate <=> D-Glutamate (R00260, EC 5.1.1.3). Catalysed by glutamate racemase: Vpar_0430.
L-Serine <=> D-Serine (R00589, EC 5.1.1.10). Catalysed by amino-acid racemase: Vpar_0296.
L-Ornithine <=> D-Ornithine (R00672, EC 5.1.1.10). Catalysed by amino-acid racemase: Vpar_0296.
D-Phenylalanine <=> Phenylpyruvate. D-Phenylalanine + 2-Oxoglutarate <=> Phenylpyruvate + D-Glutamate (R01582, EC 2.6.1.21). Catalysed by D-alanine transaminase: Vpar_0421.
L-Cysteine <=> D-Cysteine (R00903, EC 5.1.1.10). Catalysed by amino-acid racemase: Vpar_0296.
LL-2,6-Diaminoheptanedioate <=> meso-2,6-Diaminoheptanedioate (R02735, EC 5.1.1.7). Catalysed by diaminopimelate epimerase: Vpar_1575.
meso-2,6-Diaminoheptanedioate => L-Lysine. meso-2,6-Diaminoheptanedioate <=> L-Lysine + CO2 (R00451, EC 4.1.1.20). Catalysed by diaminopimelate decarboxylase: Vpar_1032.
L-Lysine <=> D-Lysine (R00460, EC 5.1.1.10). Catalysed by amino-acid racemase: Vpar_0296.
D-Lysine => 6-Amino-2-oxohexanoate. D-Lysine + 2-Oxo acid <=> 6-Amino-2-oxohexanoate + D-Amino acid (R02851, EC 2.6.1.21). Catalysed by D-alanine transaminase: Vpar_0421.
